Pathway: Lipoic acid metabolism - Promicromonospora sp. Populi
KEGG pathway prou00785
Organism: Promicromonospora sp. Populi (Prokaryotes > Bacteria > Actinomycetota > Promicromonospora)
Derived from the reference map by orthology, which does not show that the pathway is active here.
Only part of this genome's gene assignments is listed here.
Class: Metabolism > Metabolism of cofactors and vitamins

Pyruvate oxidation, pyruvate => acetyl-CoA (module M00307, complete in this genome):
1. Pyruvate + Thiamin diphosphate => 2-(alpha-Hydroxyethyl)thiamine diphosphate. Pyruvate + Thiamin diphosphate <=> 2-(alpha-Hydroxyethyl)thiamine diphosphate + CO2 (R00014, EC 1.2.4.1). Catalysed by pyruvate dehydrogenase E1 component: aceE (AB1046_09350).
2. 2-(alpha-Hydroxyethyl)thiamine diphosphate + Enzyme N6-(lipoyl)lysine <=> [Dihydrolipoyllysine-residue acetyltransferase] S-acetyldihydrolipoyllysine + Thiamin diphosphate (R03270, EC 1.2.4.1). Catalysed by pyruvate dehydrogenase E1 component: aceE.
3. [Dihydrolipoyllysine-residue acetyltransferase] S-acetyldihydrolipoyllysine => Acetyl-CoA + Enzyme N6-(dihydrolipoyl)lysine. Acetyl-CoA + Enzyme N6-(dihydrolipoyl)lysine <=> CoA + [Dihydrolipoyllysine-residue acetyltransferase] S-acetyldihydrolipoyllysine (R02569, EC 2.3.1.12). Catalysed by pyruvate dehydrogenase E2 component (dihydrolipoyllysine-residue acetyltransferase): sucB (AB1046_08645).
  Alternative to steps 1-3: Pyruvate => Acetyl-CoA. Pyruvate + CoA + NAD+ <=> Acetyl-CoA + CO2 + NADH + H+ (R00209, EC 1.2.1.104). Catalysed by pyruvate dehydrogenase E1 component: aceE; dihydrolipoyl dehydrogenase: lpdA (AB1046_08640), lpdA (AB1046_11240); pyruvate dehydrogenase E2 component (dihydrolipoyllysine-residue acetyltransferase): sucB.
4. Enzyme N6-(dihydrolipoyl)lysine <=> Enzyme N6-(lipoyl)lysine. Enzyme N6-(dihydrolipoyl)lysine + NAD+ <=> Enzyme N6-(lipoyl)lysine + NADH + H+ (R07618, EC 1.8.1.4). Catalysed by dihydrolipoyl dehydrogenase: lpdA.

Lipoic acid biosynthesis, plants and bacteria, octanoyl-ACP => dihydrolipoyl-E2/H (module M00881, complete in this genome):
1. Octanoyl-[acp] => [Lipoyl-carrier protein E2]-N6-octanoyl-L-lysine. Octanoyl-[acp] + Lipoyl-carrier protein E2 <=> [Lipoyl-carrier protein E2]-N6-octanoyl-L-lysine + Acyl-carrier protein (R12427, EC 2.3.1.181). Catalysed by lipoyl(octanoyl) transferase: lipB (AB1046_08670).
2. [Lipoyl-carrier protein E2]-N6-octanoyl-L-lysine => Enzyme N6-(dihydrolipoyl)lysine. [Lipoyl-carrier protein E2]-N6-octanoyl-L-lysine + [Fe-S] cluster scaffold protein carrying a [4Fe-4S]2+ cluster + 2 S-Adenosyl-L-methionine + 2 Reduced [2Fe-2S] ferredoxin + 8 H+ <=> Enzyme N6-(dihydrolipoyl)lysine + [Fe-S] cluster scaffold protein + 2 Hydrogen sulfide + 4 Fe2+ + 2 L-Methionine + 2 5'-Deoxyadenosine + 2 Oxidized [2Fe-2S] ferredoxin (R12423, EC 2.8.1.8). Catalysed by lipoyl synthase: lipA (AB1046_08675).
3. From the substrate of step 1: Octanoyl-[acp] => [Glycine cleavage system H]-N6-octanoyl-L-lysine. Octanoyl-[acp] + Glycine cleavage system H <=> [Glycine cleavage system H]-N6-octanoyl-L-lysine + Acyl-carrier protein (R12428, EC 2.3.1.181). Catalysed by lipoyl(octanoyl) transferase: lipB.
4. [Glycine cleavage system H]-N6-octanoyl-L-lysine => Dihydrolipoylprotein. [Glycine cleavage system H]-N6-octanoyl-L-lysine + [Fe-S] cluster scaffold protein carrying a [4Fe-4S]2+ cluster + 2 S-Adenosyl-L-methionine + 2 Reduced [2Fe-2S] ferredoxin + 8 H+ <=> Dihydrolipoylprotein + [Fe-S] cluster scaffold protein + 2 Hydrogen sulfide + 4 Fe2+ + 2 L-Methionine + 2 5'-Deoxyadenosine + 2 Oxidized [2Fe-2S] ferredoxin (R12424, EC 2.8.1.8). Catalysed by lipoyl synthase: lipA.

Glycine cleavage system (module M00621, complete in this genome):
1. Glycine + Lipoylprotein <=> [Protein]-S8-aminomethyldihydrolipoyllysine + CO2 (R03425, EC 1.4.4.2). Catalysed by glycine cleavage system P protein (glycine dehydrogenase): gcvP (AB1046_16670).
2. [Protein]-S8-aminomethyldihydrolipoyllysine + Tetrahydrofolate <=> Dihydrolipoylprotein + 5,10-Methylenetetrahydrofolate + Ammonia (R04125, EC 2.1.2.10). Catalysed by glycine cleavage system T protein (aminomethyltransferase): gcvT (AB1046_16675).
3. Dihydrolipoylprotein <=> Lipoylprotein. Dihydrolipoylprotein + NAD+ <=> Lipoylprotein + NADH + H+ (R03815, EC 1.8.1.4). Catalysed by dihydrolipoyl dehydrogenase: lpdA.
4. From the substrate of step 2: Glycine + Tetrahydrofolate => Ammonia + 5,10-Methylenetetrahydrofolate. Glycine + Tetrahydrofolate + NAD+ <=> 5,10-Methylenetetrahydrofolate + Ammonia + CO2 + NADH + H+ (R01221, EC 1.4.1.27). Catalysed by glycine cleavage system P protein (glycine dehydrogenase): gcvP; dihydrolipoyl dehydrogenase: lpdA; glycine cleavage system T protein (aminomethyltransferase): gcvT; glycine cleavage system H protein: gcvH (AB1046_16680).

Further reactions:
  2-Oxoglutarate + Thiamin diphosphate => 3-Carboxy-1-hydroxypropyl-ThPP. 2-Oxoglutarate + Thiamin diphosphate <=> 3-Carboxy-1-hydroxypropyl-ThPP + CO2 (R00621, EC 1.2.4.2). Catalysed by multifunctional 2-oxoglutarate metabolism enzyme: AB1046_21780.
  3-Carboxy-1-hydroxypropyl-ThPP + Enzyme N6-(lipoyl)lysine <=> [Dihydrolipoyllysine-residue succinyltransferase] S-succinyldihydrolipoyllysine + Thiamin diphosphate (R03316, EC 1.2.4.2). Catalysed by multifunctional 2-oxoglutarate metabolism enzyme: AB1046_21780.
  Links Thiamin diphosphate + 3-Methyl-2-oxobutanoic acid and 2-Methyl-1-hydroxypropyl-ThPP. 3-Methyl-2-oxobutanoic acid + Thiamin diphosphate <=> 2-Methyl-1-hydroxypropyl-ThPP + CO2 (R07599, EC 1.2.4.4). Catalysed by 2-oxoisovalerate dehydrogenase E1 component subunit alpha: pdhA (AB1046_05760), pdhA (AB1046_15610).
  Links 2-Methyl-1-hydroxypropyl-ThPP + Enzyme N6-(lipoyl)lysine and Thiamin diphosphate + [Dihydrolipoyllysine-residue (2-methylpropanoyl)transferase] S-(2-methylpropanoyl)dihydrolipoyllysine. 2-Methyl-1-hydroxypropyl-ThPP + Enzyme N6-(lipoyl)lysine <=> [Dihydrolipoyllysine-residue (2-methylpropanoyl)transferase] S-(2-methylpropanoyl)dihydrolipoyllysine + Thiamin diphosphate (R07600, EC 1.2.4.4). Catalysed by 2-oxoisovalerate dehydrogenase E1 component subunit alpha: pdhA.
  Links Thiamin diphosphate + 4-Methyl-2-oxopentanoate and 3-Methyl-1-hydroxybutyl-ThPP. 4-Methyl-2-oxopentanoate + Thiamin diphosphate <=> 3-Methyl-1-hydroxybutyl-ThPP + CO2 (R07601, EC 1.2.4.4). Catalysed by 2-oxoisovalerate dehydrogenase E1 component subunit alpha: pdhA.
  Links 3-Methyl-1-hydroxybutyl-ThPP + Enzyme N6-(lipoyl)lysine and Thiamin diphosphate + [Dihydrolipoyllysine-residue (2-methylpropanoyl)transferase] S-(3-methylbutanoyl)dihydrolipoyllysine. 3-Methyl-1-hydroxybutyl-ThPP + Enzyme N6-(lipoyl)lysine <=> [Dihydrolipoyllysine-residue (2-methylpropanoyl)transferase] S-(3-methylbutanoyl)dihydrolipoyllysine + Thiamin diphosphate (R07602, EC 1.2.4.4). Catalysed by 2-oxoisovalerate dehydrogenase E1 component subunit alpha: pdhA.
  Links Thiamin diphosphate + (S)-3-Methyl-2-oxopentanoic acid and 2-Methyl-1-hydroxybutyl-ThPP. (S)-3-Methyl-2-oxopentanoic acid + Thiamin diphosphate <=> 2-Methyl-1-hydroxybutyl-ThPP + CO2 (R07603, EC 1.2.4.4). Catalysed by 2-oxoisovalerate dehydrogenase E1 component subunit alpha: pdhA.
  Links 2-Methyl-1-hydroxybutyl-ThPP + Enzyme N6-(lipoyl)lysine and Thiamin diphosphate + [Dihydrolipoyllysine-residue (2-methylpropanoyl)transferase] S-(2-methylbutanoyl)dihydrolipoyllysine. 2-Methyl-1-hydroxybutyl-ThPP + Enzyme N6-(lipoyl)lysine <=> [Dihydrolipoyllysine-residue (2-methylpropanoyl)transferase] S-(2-methylbutanoyl)dihydrolipoyllysine + Thiamin diphosphate (R07604, EC 1.2.4.4). Catalysed by 2-oxoisovalerate dehydrogenase E1 component subunit alpha: pdhA.
  [Dihydrolipoyllysine-residue succinyltransferase] S-succinyldihydrolipoyllysine => Succinyl-CoA + Enzyme N6-(dihydrolipoyl)lysine. Succinyl-CoA + Enzyme N6-(dihydrolipoyl)lysine <=> CoA + [Dihydrolipoyllysine-residue succinyltransferase] S-succinyldihydrolipoyllysine (R02570, EC 2.3.1.61). Catalysed by multifunctional 2-oxoglutarate metabolism enzyme: AB1046_21780.

Modules complete in this genome:
  Glycine cleavage system (M00621)
  Pyruvate oxidation, pyruvate => acetyl-CoA (M00307)
  Lipoic acid biosynthesis, plants and bacteria, octanoyl-ACP => dihydrolipoyl-E2/H (M00881)
